Organism: Homo sapiens
Evidence: text mining, prediction, high-throughput screens or automatic expansion of pathway diagrams; not curated as such by hand

Text-mined or predicted regulation:
- Transcription factors without a cited paper, each regulates transcription of [this gene product]: CEBPA, CTCF, E2F1, EGR1, ESR1, FOXA1, HNF4A, STAT1, TFAP2C [PAZAR, DoRothEA confidence D]; EP300, NANOG, RAD21, REST [ENCODE-distal]

Target: IP6K3
Identifier: Q96PC2
Protein name: Inositol hexakisphosphate kinase 3